Organism: Nitratiruptor SB155-2, genome GCF_000010325.1 (Campylobacterota); 5 of 37 orthologous groups of one pathway present.

- MltE, Lytic murein transglycosylase or regulatory protein (may contain LysM/invasin domain), includes type III secretion system proteins IagB/IpgF/YsaH (COG0741): NIS_RS04240 (WP_012082150.1, 403 aa), NIS_RS04360 (WP_012082174.1, 528 aa)
- SctN, Flagellar biosynthesis/Type III secretion system ATPase FliI/YscN/InvC/EscN, SctN family (COG1157): NIS_RS03430 (WP_041353999.1, 437 aa)
- SctQ, Flagellar biosynthesis/Type III secretion system protein FliN/YscQ/SpaO/HrcQ, SctQ family (COG1886): NIS_RS03340 (WP_012081985.1, 133 aa), NIS_RS03450 (WP_012082007.1, 83 aa)
- YlqH, Type III secretion system substrate exporter, FlhB-like (COG2257): NIS_RS06465 (WP_041354044.1, 85 aa)
- YopM, Type III secretion system effector YopM, contains leucine-rich repeats (COG4886): NIS_RS09390 (WP_012083133.1, 177 aa)
Not found in this genome: FlgN (COG3418), LcrH (COG6021), LcrQ (COG6030), SctA (COG6009), SctB (COG6010), SctD (COG6011), SctE (COG5613), SctF (COG6012), SctG (COG3126), SctI (COG6013), SctJ (COG4669), SctK (COG6014), SctL (COG1317), SctO (COG6015), SctP (COG6016), SctR (COG4790), SctS (COG4794), SctT (COG4791), SctU (COG4792), SctV (COG4789), SctW (COG6017), SycN (COG6023), TyeA (COG6024), YopE (COG6025), YopH (COG5599), YopP (COG6026), YopR (COG6028), YopT (COG6029), YscB (COG6020), YscE (COG6019), YscG (COG6018), YscX (COG6022)

Pathway or system: Type III secretion system.
